Tricarboxylic acid cycle in Pedobacter psychrophilus

Class: Carbohydrate metabolism. Proteins placed by automatic annotation (unreviewed entries).

Sub-pathway: (S)-malate from fumarate
Step 1 of 1: fumarate hydratase (EC 4.2.1.2). Genes: fumC (A5893_00410, A0A179DKW3)
  (S)-malate = fumarate + H2O [RHEA:12460]

Sub-pathway: isocitrate from oxaloacetate
Step 1 of 2: citrate synthase (unknown stereospecificity) (EC 2.3.3.16); citrate (Si)-synthase (EC 2.3.3.1). Genes: gltA (A5893_08535, A0A179DF80)
  oxaloacetate + acetyl-CoA + H2O = citrate + CoA + H(+) [RHEA:16845]
Step 2 of 2: aconitate hydratase (EC 4.2.1.3). Genes: A5893_04330 (A0A179DN36)
  citrate = D-threo-isocitrate [RHEA:10336]

Sub-pathway: succinate from succinyl-CoA (ligase route)
Step 1 of 1: succinate--CoA ligase (ADP-forming) (EC 6.2.1.5); succinate--CoA ligase (GDP-forming) (EC 6.2.1.4). Genes: sucC (A5893_15325, A0A179DAZ5), sucD (A5893_01775, A0A179DM25)
  succinate + ATP + CoA = succinyl-CoA + ADP + phosphate [RHEA:17661]
  GTP + succinate + CoA = succinyl-CoA + GDP + phosphate [RHEA:22120]
